# One carbon pool by folate - Nonlabens tegetincola
KEGG pathway nsd00670
Organism: Nonlabens tegetincola (Prokaryotes > Bacteria > Bacteroidota > Nonlabens)
Projected from a reference pathway through KEGG orthologs, so not all of it need apply to this organism.
Only part of this genome's gene assignments is listed here.
Class: Metabolism > Metabolism of cofactors and vitamins

Reactions:
  Tetrahydrofolate <=> 5,10-Methylenetetrahydrofolate. 5,10-Methylenetetrahydrofolate + Glycine + H2O <=> Tetrahydrofolate + L-Serine (R00945, EC 2.1.2.1). Catalysed by glycine hydroxymethyltransferase: glyA (BST91_02555).
  L-Serine + L-Homocysteine => L-Cystathionine. L-Serine + L-Homocysteine <=> L-Cystathionine + H2O (R01290, EC 4.2.1.22). Catalysed by cystathionine beta-synthase: BST91_09340.

Other genes on the map:
  BST91_03895: dihydrolipoyl dehydrogenase [K00382; EC 1.8.1.4]
  BST91_08500: dihydrolipoyl dehydrogenase [K00382; EC 1.8.1.4]
